Nitrogen metabolism - Lactococcus taiwanensis
KEGG pathway lti00910
Organism: Lactococcus taiwanensis (Prokaryotes > Bacteria > Bacilli > Lactococcus)
Derived from the reference map by orthology, which does not show that the pathway is active here.
Class: Metabolism > Energy metabolism

## Reactions
  Carbamoyl phosphate => Carbamate. ATP + Carbamate <=> ADP + Carbamoyl phosphate (R01395, EC 2.7.2.2). Catalysed by carbamate kinase: arcC (JW886_09520), arcC (JW886_09525).
  Ammonia => L-Glutamine. ATP + L-Glutamate + Ammonia <=> ADP + Orthophosphate + L-Glutamine (R00253, EC 6.3.1.2). Catalysed by glutamine synthetase: glnA (JW886_00695).
  L-Glutamate <=> Ammonia. L-Glutamate + NADP+ + H2O <=> 2-Oxoglutarate + Ammonia + NADPH + H+ (R00248, EC 1.4.1.4). Catalysed by glutamate dehydrogenase (NADP+): gdhA (JW886_05260).
